One subsystem of EMBL GEMs Nitratireductor soli ZZ 1, a genome-scale metabolic model of Nitratireductor soli ZZ 1: 7 reactions and 13 genes.
The model file names no subsystems; reactions are grouped by the subsystem or pathway that their identifiers have in BiGG, VMH, KEGG or MetaCyc, so a group may be only a fragment of its pathway.

- L-Alanine <-> D-Alanine in the cytosol. Alanine racemase (EC 5.1.1.1), encoded by WP_048647734.1.
- D-Alanine + Flavin adenine dinucleotide oxidized + H2O -> Flavin adenine dinucleotide reduced + Ammonium + Pyruvate in the cytosol. D-Amino acid dehydrogenase (EC 1.4.99.1), encoded by WP_048646698.1 or WP_048649362.1.
- 2-Oxoglutarate + L-Alanine <-> L-Glutamate + Pyruvate in the cytosol. L-alanine transaminase (EC 2.6.1.2), encoded by WP_048645402.1 or WP_048647869.1.
- 2-Oxoglutarate + L-Aspartate <-> L-Glutamate + Oxaloacetate in the cytosol. Aspartate transaminase (EC 2.6.1.1), encoded by WP_048645949.1 or WP_048646492.1 or WP_048648025.1.
- L-Alanine + Oxaloacetate <-> L-Aspartate + Pyruvate in the cytosol. E L-alanine-alpha-keto acid aminotransferase (EC 2.6.1.12), encoded by WP_048646839.1.
- L-Aspartate + ATP + L-Glutamine + H2O -> AMP + L-Asparagine + L-Glutamate + H+ + Diphosphate in the cytosol. Asparagine synthase (glutamine-hydrolysing) (EC 6.3.5.4), encoded by WP_048646835.1 or WP_048648229.1.
- L-Asparagine + H2O -> L-Aspartate + Ammonium in the cytosol. L-asparaginase (EC 3.5.1.38), encoded by WP_048645727.1 or WP_048646428.1.

Subsystem: Alanine and Aspartate Metabolism